Pathway: Naphthalene degradation - Sphingobacterium thalpophilum
KEGG pathway stha00626
Organism: Sphingobacterium thalpophilum (Prokaryotes > Bacteria > Bacteroidota > Sphingobacterium)
Projected from a reference pathway through KEGG orthologs, so not all of it need apply to this organism.
Class: Metabolism > Xenobiotics biodegradation and metabolism

Reactions:
1-Hydroxymethylnaphthalene => 1-Naphthaldehyde. 1-Hydroxymethylnaphthalene + NAD+ <=> 1-Naphthaldehyde + NADH + H+ (R06917, EC 1.1.1.1). Catalysed by alcohol dehydrogenase, propanol-preferring: adh (NCTC11429_02458).
(2-Naphthyl)methanol => 2-Naphthaldehyde. (2-Naphthyl)methanol + NAD+ <=> 2-Naphthaldehyde + NADH + H+ (R06927, EC 1.1.1.1). Catalysed by alcohol dehydrogenase, propanol-preferring: adh.
